Cav2
Organism: Mus musculus (translated from human by orthology)
Identifier: Q9WVC3
Protein name: Caveolin-2

Regulation collected from pathway and interaction resources:
- Src (Proto-oncogene tyrosine-protein kinase Src) inhibits (majority of sources) or activates Cav2 [BEL-Large-Corpus, CancerCellMap, Cui2007, HPRD, HPRD-phos, NetPath, PhosphoPoint, PhosphoSite, SIGNOR, Sparser, Wang, dbPTM, iPTMnet, phosphoELM; PMID 15504032, 12091389, 18669648, 20068231, 18081315, 20455999, 22819829, 15212693, 23826261, 17081983]
- Ins1 (Insulin-1) activates Cav2 [REACH, Sparser, Wang; PMID 19778377, 20455999, 22229094, 25667086]
- Ins2 (Insulin-2) activates Cav2 [REACH, Sparser, Wang; PMID 19778377, 20455999, 22229094, 25667086]
- Rasa1 activates Cav2 [CancerCellMap, Cui2007, HPRD, NetPath, SignaLink3, Wang; PMID 15504032, 12091389, 23331499]
- Csnk2a1 (Casein kinase II subunit alpha) activates Cav2 [HPRD, PhosphoSite, SIGNOR, iPTMnet, phosphoELM; PMID 12743374, 16527823]
- Signalling regulators without a cited paper, each activates Cav2: Pofut1 [Cui2007, Wang]; Prnp [KEGG-MEDICUS]
- Esr1 (Estrogen receptor) induces transcription of Cav2 [DoRothEA-A, GEREDB, HTRIdb, PAZAR, RegNetwork, TRED, DoRothEA confidence A; PMID 12138116, 12711000, 18414489]
- Ar (Androgen receptor) regulates transcription of Cav2 [HTRIdb; PMID 20610535]
- Phosphorylation at Tyr19 by Src [BEL-Large-Corpus, HPRD, KEA, PhosphoSite, SIGNOR, Sparser, dbPTM, phosphoELM; PMID 12091389, 18669648, 20068231, 15504032, 15212693, 23826261, 17081983]
- Phosphorylation at Ser23 by Csnk2a2 [KEA, SIGNOR; PMID 17570479, 12743374]; Csnk2a1 [HPRD, PhosphoSite, SIGNOR, phosphoELM; PMID 12743374]
- Phosphorylation at Tyr27 by Src [SIGNOR, dbPTM; PMID 15504032, 17081983]
- Phosphorylation at Ser36 by Csnk2a2 [KEA, SIGNOR; PMID 17570479, 12743374]; Csnk2a1 [HPRD, PhosphoSite, SIGNOR, phosphoELM; PMID 12743374]
- Binding partners, no direction known: Cav1 [BioGRID, HINT, HPRD, IntAct, SPIKE; PMID 12414992, 18081315, 10212252, 24013648, 33961781, 9361015, 16189514]; Egfr [HINT, HPRD, InnateDB, IntAct, Lit-BM-17, SPIKE; PMID 15273741, 16799092, 24658140, 25402006, 31980649, 17145710]; Flot2 [HPRD, SPIKE; PMID 10212252, 16189514]; Golgb1 [HPRD, SPIKE; PMID 16169070]; Nck1 [CancerCellMap, Cui2007, HPRD, NetPath, SPIKE, Wang; PMID 15504032, 12091389, 16189514]